Isoleucine, leucine, valine biosynthesis in Cronobacter sakazakii ATCC 29544

Genome GCF_000982825.1 (Gammaproteobacteria); 11 of 11 orthologous groups present.

- IlvA, Threonine deaminase (COG1171; EC 4.3.1.19): CSK29544_RS03665 (WP_029039579.1, 514 aa)
  L-threonine = 2-oxobutanoate + NH4(+)
- IlvB, Acetolactate synthase large subunit (COG0028; EC 2.2.1.6): CSK29544_RS00965 (WP_004386412.1, 574 aa), CSK29544_RS03685 (WP_007892218.1, 548 aa), CSK29544_RS09360 (WP_029039329.1, 598 aa), CSK29544_RS10280 (WP_007847733.1, 559 aa), CSK29544_RS18510 (WP_007888481.1, 572 aa)
  2 pyruvate + H(+) = (2S)-2-acetolactate + CO2
- IlvH, Acetolactate synthase small subunit (COG0440; EC 2.2.1.6): CSK29544_RS00960 (WP_004386411.1, 163 aa)
  2 pyruvate + H(+) = (2S)-2-acetolactate + CO2
- IlvC, Ketol-acid reductoisomerase (COG0059; EC 1.1.1.86): CSK29544_RS03655 (WP_004387272.1, 491 aa)
  (1) (2R)-2,3-dihydroxy-3-methylbutanoate + NADP(+) = (2S)-2-acetolactate + NADPH + H(+). (2) (2R,3R)-2,3-dihydroxy-3-methylpentanoate + NADP(+) = (S)-2-ethyl-2-hydroxy-3-oxobutanoate + NADPH + H(+)
- IlvD, Dihydroxyacid dehydratase (COG0129; EC 4.2.1.9): CSK29544_RS03670 (WP_007892212.1, 616 aa), CSK29544_RS13330 (WP_007868644.1, 603 aa)
  (2R)-2,3-dihydroxy-3-methylbutanoate = 3-methyl-2-oxobutanoate + H2O
- LeuA, Isopropylmalate synthase (COG0119; EC 2.3.3.13): CSK29544_RS00980 (WP_029039499.1, 523 aa)
  3-methyl-2-oxobutanoate + acetyl-CoA + H2O = (2S)-2-isopropylmalate + CoA + H(+)
- LeuC, 3-isopropylmalate dehydratase large subunit (COG0065; EC 4.2.1.33): CSK29544_RS00990 (WP_007783795.1, 466 aa)
  (2R,3S)-3-isopropylmalate = (2S)-2-isopropylmalate
- LeuD, 3-isopropylmalate dehydratase small subunit (COG0066; EC 4.2.1.33): CSK29544_RS00995 (WP_007895930.1, 201 aa)
  (2R,3S)-3-isopropylmalate = (2S)-2-isopropylmalate
- IlvE, Branched-chain amino acid aminotransferase (COG0115; EC 2.6.1.42): CSK29544_RS03675 (WP_007892214.1, 309 aa), CSK29544_RS17655 (WP_007888933.1, 266 aa)
  L-leucine + 2-oxoglutarate = 4-methyl-2-oxopentanoate + L-glutamate
- AspB, Alanine aminotransferase (COG0436; EC 2.6.1.2): CSK29544_RS10255 (WP_004388535.1, 413 aa), CSK29544_RS11090 (WP_007892053.1, 404 aa), CSK29544_RS19720 (WP_029039175.1, 386 aa)
  L-alanine + 2-oxoglutarate = pyruvate + L-glutamate
- TyrB, Aromatic amino acid transferase (COG1448; EC 2.6.1.57): CSK29544_RS06870 (WP_004386194.1, 397 aa), CSK29544_RS18265 (WP_007898114.1, 396 aa)
  an aromatic L-alpha-amino acid + 2-oxoglutarate = an aromatic oxo-acid + L-glutamate
